Histidine biosynthesis in Glaciecola 4H-3-7YE-5 4H-3-7YE-5

Genome GCA_000212335.1 (Gammaproteobacteria); 11 of 11 orthologous groups present.

- PrsA, Phosphoribosylpyrophosphate synthetase (COG0462; EC 2.7.6.1): Glaag_1718 (AEE22668.1, 315 aa)
- HisG, ATP phosphoribosyltransferase (COG0040; EC 2.4.2.17): Glaag_1443 (AEE22402.1, 299 aa)
- HisI2, Phosphoribosyl-ATP pyrophosphohydrolase (COG0140; EC 3.6.1.31): Glaag_1435 (AEE22394.1, 206 aa)
- HisI1, Phosphoribosyl-AMP cyclohydrolase (COG0139; EC 3.5.4.19): Glaag_1435 (AEE22394.1, 206 aa)
- HisA, Phosphoribosylformimino-5-aminoimidazole carboxamide ribonucleotide (ProFAR) isomerase (COG0106; EC 5.3.1.16): Glaag_1438 (AEE22397.1, 244 aa)
- HisF, Imidazole glycerol-phosphate, synthase subunit (COG0107; EC 4.3.2.10): Glaag_1436 (AEE22395.1, 257 aa)
- HisH, Imidazole glycerol-phosphate synthase, glutamine amidotransferase subunit (COG0118; EC 4.3.2.10): Glaag_1439 (AEE22398.1, 209 aa)
- HisB2, Imidazole glycerol-phosphate dehydratase (COG0131; EC 4.2.1.19): Glaag_1440 (AEE22399.1, 358 aa)
- HisB1/GmhB, Histidinol phosphatase, HAD superfamily (COG0241; EC 3.1.3.15): Glaag_1440 (AEE22399.1, 358 aa)
- HIS2, Histidinol phosphatase, PHP family (COG1387; EC 3.1.3.15): Glaag_3848 (AEE24775.1, 250 aa)
- HisD, Histidinol dehydrogenase (COG0141; EC 1.1.1.23): Glaag_1442 (AEE22401.1, 438 aa), Glaag_2410 (AEE23354.1, 425 aa)
